Glycerol degradation via glycerol kinase pathway in Parvibaculum lavamentivorans DS-1

Class: Polyol metabolism. Proteins placed by automatic annotation (unreviewed entries).

Sub-pathway: sn-glycerol 3-phosphate from glycerol
Step 1 of 1: glycerol kinase (EC 2.7.1.30). Genes: glpK (Plav_2704, A7HWM9)
  glycerol + ATP = sn-glycerol 3-phosphate + ADP + H(+) [RHEA:21644]
